(R,R)-butane-2,3-diol biosynthesis in Corynebacterium glaucum

Class: Polyol metabolism. Proteins placed by automatic annotation (unreviewed entries).

Sub-pathway: (R,R)-butane-2,3-diol from pyruvate
Step 2 of 3: acetolactate decarboxylase (EC 4.1.1.5). Genes: alsD (CGLAU_02735, A0A1Q2HUM3)
  (2S)-2-acetolactate + H(+) = (R)-acetoin + CO2 [RHEA:21580]
